Organism: Citrus clementina
Source: MapMan bin assignment (PLAZA 5.0)

Genes assigned to this bin (1):
- LOC18039538 (putative zinc transporter At3g08650)

MapMan bin: Solute transport > carrier-mediated transport > ZIP family > metal cation transporter (ZIP13)
Identifier: 24.2.11.2
Parent bin: Solute transport > carrier-mediated transport > ZIP family
